Organism: Sequoiadendron giganteum
Source: MapMan bin assignment (PLAZA 5.0)

Genes assigned to this bin (5):
SEGI_20568, SEGI_19841, SEGI_38774, SEGI_04277, SEGI_05715

MapMan bin: Protein biosynthesis > mRNA quality control > NMD Nonsense-Mediated Decay > co-effector protein (UPF2)
Identifier: 17.3.2.4
Parent bin: Protein biosynthesis > mRNA quality control > NMD Nonsense-Mediated Decay
